Organism: Solanum lycopersicum
Source: MapMan bin assignment (MapMan store resource 539)

Genes assigned to this bin (1):
- LOC101251658 (ubiquitin carboxyl-terminal hydrolase 6)

MapMan bin: Protein homeostasis > ubiquitin-proteasome system > ubiquitin-fold protein deconjugation > ubiquitin deconjugation > UBP deubiquitinase activities > deubiquitinase (UBP6-7)
Identifier: 19.2.3.1.1.4
Parent bin: Protein homeostasis > ubiquitin-proteasome system > ubiquitin-fold protein deconjugation > ubiquitin deconjugation > UBP deubiquitinase activities
